MapMan bin: RNA processing > organelle machinery > ribonuclease activities > exoribonuclease (RNase R)
Species: Cardamine hirsuta
Database: MapMan bin assignment (PLAZA 5.0)
Identifier: 16.11.1.2
Parent bin: RNA processing > organelle machinery > ribonuclease activities

Genes assigned to this bin (1):
- CARHR211120
